One subsystem of Aeromonas_bestiarum_S23_bc23__testmultiplegenomes_RAST_fbamodel_SEED_model (TheMEMOLab/SalmonMicrobialGenomeAtlas_SMGA), a genome-scale metabolic model of Aeromonas bestiarum: 17 reactions and 18 genes.
The model file names no subsystems; reactions are grouped by the subsystem or pathway that their identifiers have in BiGG, VMH, KEGG or MetaCyc, so a group may be only a fragment of its pathway.

1. (2S,3S)-3-hydroxy-2-methylbutanoyl-CoA:NAD+ oxidoreductase, EC 1.1.1.178, 1.1.1.35
   NAD + 2-methyl-3-hydroxy-butyryl-CoA <=> NADH + H+ + 2-Methylacetoacetyl-CoA  (cytosol_0)
   Genes: Aeromonas_bestiarum_S23_bc23__testmultiplegenomes.RAST.CDS.3787 or Aeromonas_bestiarum_S23_bc23__testmultiplegenomes.RAST.CDS.1519

2. acetyl CoA propanoyl CoA 2 C acetyltransferase, EC 2.3.1.16, 2.3.1.9
   Acetyl-CoA + Propionyl-CoA <=> CoA + 2-Methylacetoacetyl-CoA  (cytosol_0)
   Genes: Aeromonas_bestiarum_S23_bc23__testmultiplegenomes.RAST.CDS.3786 or Aeromonas_bestiarum_S23_bc23__testmultiplegenomes.RAST.CDS.1532 or Aeromonas_bestiarum_S23_bc23__testmultiplegenomes.RAST.CDS.1520

3. 2 methylpropanoyl CoA enzyme N6 dihydrolipoyllysine S 2 methylpropanoyltransferase, EC 2.3.1.168
   Dihydrolipoamide + Isobutyryl-CoA <=> CoA + S-(2-Methylpropionyl)-dihydrolipoamide  (cytosol_0)
   Genes: Aeromonas_bestiarum_S23_bc23__testmultiplegenomes.RAST.CDS.663

4. rxn07431, EC 1.2.4.4
   Lipoamide + 2-Methyl-1-hydroxypropyl-TPP <=> TPP + S-(2-Methylpropionyl)-dihydrolipoamide  (cytosol_0)
   Genes: Aeromonas_bestiarum_S23_bc23__testmultiplegenomes.RAST.CDS.660 and Aeromonas_bestiarum_S23_bc23__testmultiplegenomes.RAST.CDS.662

5. rxn07434, EC 1.2.4.4
   TPP + H+ + 3MOP => CO2 + 2-Methyl-1-hydroxybutyl-TPP  (cytosol_0)
   Genes: Aeromonas_bestiarum_S23_bc23__testmultiplegenomes.RAST.CDS.660 and Aeromonas_bestiarum_S23_bc23__testmultiplegenomes.RAST.CDS.662

6. rxn07430, EC 1.2.4.4
   TPP + H+ + 3-Methyl-2-oxobutanoate => CO2 + 2-Methyl-1-hydroxypropyl-TPP  (cytosol_0)
   Genes: Aeromonas_bestiarum_S23_bc23__testmultiplegenomes.RAST.CDS.660 and Aeromonas_bestiarum_S23_bc23__testmultiplegenomes.RAST.CDS.662

7. rxn07432, EC 1.2.4.4
   TPP + H+ + 4MOP => CO2 + 3-Methyl-1-hydroxybutyl-TPP  (cytosol_0)
   Genes: Aeromonas_bestiarum_S23_bc23__testmultiplegenomes.RAST.CDS.662 and Aeromonas_bestiarum_S23_bc23__testmultiplegenomes.RAST.CDS.660

8. S 3 Hydroxy 3 methylglutaryl CoA hydro lyase trans 3 methylglutaconyl CoA forming, EC 4.2.1.18
   HMG-CoA <=> H2O + 3-Methylglutaconyl-CoA  (cytosol_0)
   Genes: Aeromonas_bestiarum_S23_bc23__testmultiplegenomes.RAST.CDS.1606

9. L-Isoleucine:2-oxoglutarate aminotransferase, EC 2.6.1.42
   2-Oxoglutarate + L-Isoleucine <=> L-Glutamate + 3MOP  (cytosol_0)
   Genes: Aeromonas_bestiarum_S23_bc23__testmultiplegenomes.RAST.CDS.3831

10. L-Valine:2-oxoglutarate aminotransferase, EC 2.6.1.42, 2.6.1.6
   2-Oxoglutarate + L-Valine <=> L-Glutamate + 3-Methyl-2-oxobutanoate  (cytosol_0)
   Genes: Aeromonas_bestiarum_S23_bc23__testmultiplegenomes.RAST.CDS.3831

11. L-Leucine:2-oxoglutarate aminotransferase, EC 2.6.1.42, 2.6.1.6, 2.6.1.67
   2-Oxoglutarate + L-Leucine <=> L-Glutamate + 4MOP  (cytosol_0)
   Genes: Aeromonas_bestiarum_S23_bc23__testmultiplegenomes.RAST.CDS.3831

12. (S)-3-Hydroxyisobutyryl-CoA hydro-lyase, EC 4.2.1.17
   H2O + Methacrylyl-CoA <=> (S)-3-Hydroxyisobutyryl-CoA  (cytosol_0)
   Genes: Aeromonas_bestiarum_S23_bc23__testmultiplegenomes.RAST.CDS.1617 or Aeromonas_bestiarum_S23_bc23__testmultiplegenomes.RAST.CDS.1519 or Aeromonas_bestiarum_S23_bc23__testmultiplegenomes.RAST.CDS.4384 or Aeromonas_bestiarum_S23_bc23__testmultiplegenomes.RAST.CDS.3787

13. (S)-3-Hydroxyisobutyryl-CoA hydrolase, EC 3.1.2.4
   H2O + (S)-3-Hydroxyisobutyryl-CoA => CoA + H+ + 3-Hydroxyisobutyrate  (cytosol_0)
   Genes: Aeromonas_bestiarum_S23_bc23__testmultiplegenomes.RAST.CDS.1600

14. (2S,3S)-3-Hydroxy-2-methylbutanoyl-CoA hydro-liase, EC 4.2.1.17
   2-methyl-3-hydroxy-butyryl-CoA <=> H2O + Tiglyl-CoA  (cytosol_0)
   Genes: Aeromonas_bestiarum_S23_bc23__testmultiplegenomes.RAST.CDS.1519 or Aeromonas_bestiarum_S23_bc23__testmultiplegenomes.RAST.CDS.1617 or Aeromonas_bestiarum_S23_bc23__testmultiplegenomes.RAST.CDS.3787 or Aeromonas_bestiarum_S23_bc23__testmultiplegenomes.RAST.CDS.4384

15. 3-Methylbutanoyl-CoA:(acceptor) 2,3-oxidoreductase, EC 1.3.8.4, 1.3.99.10, 1.3.99.3
   FADH2 + Dimethylacryloyl-CoA => FAD + H+ + Isovaleryl-CoA  (cytosol_0)
   Genes: Aeromonas_bestiarum_S23_bc23__testmultiplegenomes.RAST.CDS.1604

16. L-Alanine:3-oxopropanoate aminotransferase, EC 2.6.1.18
   L-Alanine + 3-Oxo-2-methylpropanoate <=> Pyruvate + L-3-Amino-isobutyrate  (cytosol_0)
   Genes: Aeromonas_bestiarum_S23_bc23__testmultiplegenomes.RAST.CDS.3519 or Aeromonas_bestiarum_S23_bc23__testmultiplegenomes.RAST.CDS.3860

17. 3-Methylcrotonoyl-CoA:carbon-dioxide ligase (ADP-forming), EC 6.4.1.4
   ATP + H2CO3 + Dimethylacryloyl-CoA => ADP + Phosphate + H+ + 3-Methylglutaconyl-CoA  (cytosol_0)
   Genes: Aeromonas_bestiarum_S23_bc23__testmultiplegenomes.RAST.CDS.1608 or Aeromonas_bestiarum_S23_bc23__testmultiplegenomes.RAST.CDS.1605

Subsystem: Valine, leucine and isoleucine degradation